Organism: Mycobacterium simiae. Proteins placed by automatic annotation (unreviewed entries).

Sub-pathway: UDP-N-acetyl-alpha-D-glucosamine from N-acetyl-alpha-D-glucosamine 1-phosphate
Step 1 of 1: UDP-N-acetylglucosamine diphosphorylase (EC 2.7.7.23); glucosamine-1-phosphate N-acetyltransferase (EC 2.3.1.157). Genes: glmU (B5M45_06160, A0A1X0YBQ9), glmU (F0Q45_07385, A0A5B1BQA3)
  N-acetyl-alpha-D-glucosamine 1-phosphate + UTP + H(+) = UDP-N-acetyl-alpha-D-glucosamine + diphosphate [RHEA:13509]
  alpha-D-glucosamine 1-phosphate + acetyl-CoA = N-acetyl-alpha-D-glucosamine 1-phosphate + CoA + H(+) [RHEA:13725]

Pathway: UDP-N-acetyl-alpha-D-glucosamine biosynthesis (nucleotide-sugar biosynthesis) in Mycobacterium simiae.
